Na+-translocating NADH dehydrogenase in Bizionia M204

Genome GCF_023205095.1 (Bacteroidota); 6 of 7 orthologous groups present.

- NqrA, Na+-transporting NADH:ubiquinone oxidoreductase, subunit NqrA (COG1726; EC 7.2.1.1): GMA17_RS10030 (WP_248395610.1, 451 aa)
- NqrB, Na+-transporting NADH:ubiquinone oxidoreductase, subunit NqrB (COG1805; EC 7.2.1.1): GMA17_RS10025 (WP_248395608.1, 401 aa)
- NqrC, Na+-transporting NADH:ubiquinone oxidoreductase, subunit NqrC (COG2869; EC 7.2.1.1): GMA17_RS10020 (WP_248395606.1, 269 aa)
- NqrD, Na+-transporting NADH:ubiquinone oxidoreductase, subunit NqrD (COG1347; EC 7.2.1.1): GMA17_RS10015 (WP_248395603.1, 219 aa)
- NqrE, Na+-transporting NADH:ubiquinone oxidoreductase, subunit NqrE (COG2209; EC 7.2.1.1): GMA17_RS10010 (WP_248395601.1, 245 aa)
- NqrF, Na+-transporting NADH:ubiquinone oxidoreductase, subunit NqrF (COG2871; EC 7.2.1.1): GMA17_RS10005 (WP_248395599.1, 435 aa)
Not found in this genome: NqrM (COG2991)
